Succinyl-CoA degradation in Pyricularia oryzae 70-15

Class: Ketone metabolism. Proteins placed by automatic annotation (unreviewed entries).

Sub-pathway: acetoacetyl-CoA from succinyl-CoA
Step 1 of 1: 3-oxoacid CoA-transferase (EC 2.8.3.5). Genes: MGG_11480 (G4NDZ5)
  a 3-oxo acid + succinyl-CoA = a 3-oxoacyl-CoA + succinate [RHEA:24564]
